Organism: Halobellus clavatus. Proteins placed by automatic annotation (unreviewed entries).

Sub-pathway: UMP from uracil
Step 1 of 1: uracil phosphoribosyltransferase (EC 2.4.2.9). Genes: upp (SAMN04487946_10243, A0A1H3E6K8)
  UMP + diphosphate = 5-phospho-alpha-D-ribose 1-diphosphate + uracil [RHEA:13017]

Sub-pathway: UMP from uridine
Step 1 of 1: uridine/cytidine kinase (EC 2.7.1.48). Genes: udk (SAMN04487946_105151, A0A1H3GG26)
  cytidine + ATP = CMP + ADP + H(+) [RHEA:24674]
  uridine + ATP = UMP + ADP + H(+) [RHEA:16825]

Pathway: UMP biosynthesis via salvage pathway (pyrimidine metabolism) in Halobellus clavatus.
